# Nucleotide excision repair - Aureimonas altamirensis
KEGG pathway aalm03420
Organism: Aureimonas altamirensis (Prokaryotes > Bacteria > Alphaproteobacteria > Aureimonas)
Genes are placed on KEGG's reference pathway by orthology. The organism may not use every step.
Only part of this genome's gene assignments is listed here.
Class: Genetic Information Processing > Replication and repair

Nucleotide excision repair (NER) is a mechanism to recognize and repair bulky DNA damage caused by compounds, environmental carcinogens, and exposure to UV-light. In humans hereditary defects in the NER pathway are linked to at least three diseases: xeroderma pigmentosum (XP), Cockayne syndrome (CS), and trichothiodystrophy (TTD). The repair of damaged DNA involves at least 30 polypeptides within two different sub-pathways of NER known as transcription-coupled repair (TCR-NER) and global genome repair (GGR-NER). TCR refers to the expedited repair of lesions located in the actively transcribed strand of genes by RNA polymerase II (RNAP II). In GGR-NER the first step of damage recognition involves XPC-hHR23B complex together with XPE complex (in prokaryotes, uvrAB complex). The following steps of GGR-NER and TCR-NER are similar.

Genes:
- ligA (LUX29_10610): DNA ligase (NAD+) [K01972; EC 6.5.1.2]
- polA (LUX29_02075): DNA polymerase I [K02335; EC 2.7.7.7]
- uvrA (LUX29_12020): excinuclease ABC subunit A [K03701]
- uvrB (LUX29_07075): excinuclease ABC subunit B [K03702]
- uvrC (LUX29_15400): excinuclease ABC subunit C [K03703]
